Isopentenyl diphosphate biosynthesis via DXP pathway in Acetobacter persici

Class: Isoprenoid biosynthesis. Proteins placed by automatic annotation (unreviewed entries).

Sub-pathway: isopentenyl diphosphate from 1-deoxy-D-xylulose 5-phosphate
Step 1 of 6: 1-deoxy-D-xylulose-5-phosphate reductoisomerase (EC 1.1.1.267). Genes: dxr (DmAi_00380, A0A1U9LDH9)
  2-C-methyl-D-erythritol 4-phosphate + NADP(+) = 1-deoxy-D-xylulose 5-phosphate + NADPH + H(+) [RHEA:13717]
Step 3 of 6: 4-(cytidine 5'-diphospho)-2-C-methyl-D-erythritol kinase (EC 2.7.1.148). Genes: ispE (DmAi_13490, A0A6V8I6W9)
  4-CDP-2-C-methyl-D-erythritol + ATP = 4-CDP-2-C-methyl-D-erythritol 2-phosphate + ADP + H(+) [RHEA:18437]
Step 4 of 6: 2-C-methyl-D-erythritol 2,4-cyclodiphosphate synthase (EC 4.6.1.12); 2-C-methyl-D-erythritol 4-phosphate cytidylyltransferase (EC 2.7.7.60). Genes: ispDF (DmAi_08260, A0A6V8I6U9)
  4-CDP-2-C-methyl-D-erythritol 2-phosphate = 2-C-methyl-D-erythritol 2,4-cyclic diphosphate + CMP [RHEA:23864]
  2-C-methyl-D-erythritol 4-phosphate + CTP + H(+) = 4-CDP-2-C-methyl-D-erythritol + diphosphate [RHEA:13429]
Step 5 of 6: (E)-4-hydroxy-3-methylbut-2-enyl-diphosphate synthase (flavodoxin) (EC 1.17.7.3). Genes: ispG (DmAi_05170, A0A6V8I490)
  (2E)-4-hydroxy-3-methylbut-2-enyl diphosphate + oxidized [flavodoxin] + H2O + 2 H(+) = 2-C-methyl-D-erythritol 2,4-cyclic diphosphate + reduced [flavodoxin] [RHEA:43604]
Step 6 of 6: 4-hydroxy-3-methylbut-2-enyl diphosphate reductase (EC 1.17.7.4). Genes: ispH1 (DmAi_10250, A0A1U9LG88)
  dimethylallyl diphosphate + 2 oxidized [2Fe-2S]-[ferredoxin] + H2O = (2E)-4-hydroxy-3-methylbut-2-enyl diphosphate + 2 reduced [2Fe-2S]-[ferredoxin] + 2 H(+) [RHEA:24825]
  isopentenyl diphosphate + 2 oxidized [2Fe-2S]-[ferredoxin] + H2O = (2E)-4-hydroxy-3-methylbut-2-enyl diphosphate + 2 reduced [2Fe-2S]-[ferredoxin] + 2 H(+) [RHEA:24488]
